3-deoxy-D-manno-octulosonate biosynthesis in Hyphomicrobium sulfonivorans

Class: Carbohydrate biosynthesis. Proteins placed by automatic annotation (unreviewed entries).

Sub-pathway: 3-deoxy-D-manno-octulosonate from D-ribulose 5-phosphate
Step 2 of 3: 3-deoxy-8-phosphooctulonate synthase (EC 2.5.1.55). Genes: kdsA (APY04_1728, A0A109BHP7)
  D-arabinose 5-phosphate + phosphoenolpyruvate + H2O = 3-deoxy-alpha-D-manno-2-octulosonate-8-phosphate + phosphate [RHEA:14053]
